Tetrahydrofolate biosynthesis in Clostridium lentum

Class: Cofactor biosynthesis. Proteins placed by automatic annotation (unreviewed entries).

Sub-pathway: 2-amino-4-hydroxy-6-hydroxymethyl-7,8-dihydropteridine diphosphate from 7,8-dihydroneopterin triphosphate
Step 4 of 4: 2-amino-4-hydroxy-6-hydroxymethyldihydropteridine diphosphokinase (EC 2.7.6.3); dihydroneopterin aldolase (EC 4.1.2.25). Genes: folK (H8R92_11630, A0A8I0DQA3)
  6-hydroxymethyl-7,8-dihydropterin + ATP = (7,8-dihydropterin-6-yl)methyl diphosphate + AMP + H(+) [RHEA:11412]
  7,8-dihydroneopterin = 6-hydroxymethyl-7,8-dihydropterin + glycolaldehyde [RHEA:10540]

Sub-pathway: 7,8-dihydrofolate from 2-amino-4-hydroxy-6-hydroxymethyl-7,8-dihydropteridine diphosphate and 4-aminobenzoate
Step 1 of 2: dihydropteroate synthase (EC 2.5.1.15). Genes: folP (H8R92_11635, A0A8I0DQ17)
  (7,8-dihydropterin-6-yl)methyl diphosphate + 4-aminobenzoate = 7,8-dihydropteroate + diphosphate [RHEA:19949]

Sub-pathway: 5,6,7,8-tetrahydrofolate from 7,8-dihydrofolate
Step 1 of 1: dihydrofolate reductase (EC 1.5.1.3). Genes: H8R92_11360 (A0A8I0ABS7)
  (6S)-5,6,7,8-tetrahydrofolate + NADP(+) = 7,8-dihydrofolate + NADPH + H(+) [RHEA:15009]
